Protein ubiquitination in Phytophthora nicotianae P1569

Class: Protein modification. Proteins placed by automatic annotation (unreviewed entries).

Other members. Genes: F443_22898 (V9DSZ4), F443_21703 (V9DWQ9), F443_21839 (V9DXT3), F443_18853 (V9E6G7), F443_17177 (V9ECT2), F443_16994 (V9ECX3), F443_17191 (V9EFB7), F443_16491 (V9EHL0), F443_15028 (V9EJJ5), F443_13607 (V9ERK8), F443_12856 (V9EU13), F443_10095 (V9F183), F443_09929 (V9F440), F443_09318 (V9F696), F443_08584 (V9F6I7), F443_07135 (V9FDN7), F443_06536 (V9FE62), F443_06763 (V9FEF7), F443_05251 (V9FKU1), F443_05457 (V9FL54), F443_04915 (V9FLY3), F443_03269 (V9FRY9), F443_01615 (V9FW82)
